Gluconeogenesis in Halalkalicoccus jeotgali B3

Genome GCF_000196895.1 (Euryarchaeota); 4 of 6 orthologous groups present.

- PpsA, Phosphoenolpyruvate synthase/pyruvate phosphate dikinase (COG0574; EC 2.7.9.1;EC 2.7.9.2): HACJB3_RS03015 (WP_008418092.1, 902 aa), HACJB3_RS12690 (WP_008415943.1, 771 aa)
- PckA, Phosphoenolpyruvate carboxykinase, ATP-dependent (COG1866; EC 4.1.1.49): HACJB3_RS08660 (WP_008417362.1, 508 aa)
- Fbp, Fructose-1,6-bisphosphatase (COG0158; EC 3.1.3.11): HACJB3_RS11090 (WP_008416742.1, 285 aa)
- SuhB, Archaeal fructose-1,6-bisphosphatase (COG0483; EC 3.1.3.11): HACJB3_RS04085 (WP_008414258.1, 265 aa)
Not found in this genome: PckG (COG1274), FbpC (COG3855)
